Cytoskeleton organisation > microfilament network > actin polymerisation > formin actin filament elongation factor activities
Solanum lycopersicum, MapMan bin assignment (PLAZA 5.0)

Identifier: 20.2.2.6
Parent bin: Cytoskeleton organisation > microfilament network > actin polymerisation
Child terms with annotated genes: Cytoskeleton organisation > microfilament network > actin polymerisation > formin actin filament elongation factor activities > group-I formin (13); Cytoskeleton organisation > microfilament network > actin polymerisation > formin actin filament elongation factor activities > group-II formin (3)

Cytoskeleton organisation > microfilament network > actin polymerisation > formin actin filament elongation factor activities > group-I formin (13):
LOC101249168, LOC101259597, LOC101249109, LOC101260841, LOC101244133, LOC101254726, Solyc05g006430.3, LOC101244082, LOC101268261, LOC101260547, formin-I2I, LOC101255144, Solyc12g019480.3

Cytoskeleton organisation > microfilament network > actin polymerisation > formin actin filament elongation factor activities > group-II formin (3):
- Solyc06g069670.4
- Solyc07g005480.3
- Solyc08g075650.3
